EMBL GEMs Bergeyella zoohelcum ATCC 43767: Histidine metabolism
Organism: Bergeyella zoohelcum ATCC 43767
5 reactions and 5 genes.
The model file names no subsystems; reactions are grouped by the subsystem or pathway that their identifiers have in BiGG, VMH, KEGG or MetaCyc, so a group may be only a fragment of its pathway.

reaction | equation | compartment | EC | gene rule | PMID
HISDr: Histidase r | L-Histidine → Ammonium + Urocanate | cytosol | 4.3.1.3 | WP_002664290.1 | -
URCN: Urocanase | H2O + Urocanate → 4-Imidazolone-5-propanoate | cytosol | 4.2.1.49 | WP_002663308.1 | -
IZPN: Imidazolonepropionase | H2O + 4-Imidazolone-5-propanoate → H+ + N-Formimidoyl-L-glutamate | cytosol | 3.5.2.7 | WP_002662693.1 | -
FGLU: Formimidoylglutamase | H+ + H2O + N-Formimidoyl-L-glutamate → L-Glutamate + Formamide | cytosol | 3.5.3.8 | WP_002662691.1 | -
PRPPS: Phosphoribosylpyrophosphate synthetase | ATP + Alpha-D-Ribose 5-phosphate ⇌ AMP + H+ + 5-Phospho-alpha-D-ribose 1-diphosphate | cytosol | 2.7.6.1 | WP_002661652.1 | -